# Novobiocin biosynthesis - Nisaea acidiphila
KEGG pathway naci00401
Organism: Nisaea acidiphila (Prokaryotes > Bacteria > Alphaproteobacteria > Nisaea)
Genes are placed on KEGG's reference pathway by orthology. The organism may not use every step.
Class: Metabolism > Biosynthesis of other secondary metabolites

Reactions
* L-Tyrosine <=> 3-(4-Hydroxyphenyl)pyruvate. L-Tyrosine + 2-Oxoglutarate <=> 3-(4-Hydroxyphenyl)pyruvate + L-Glutamate (R00734, EC 2.6.1.1, 2.6.1.9). Catalysed by aspartate aminotransferase: NUH88_08020; histidinol-phosphate aminotransferase: NUH88_12105.
* Prephenate => 3-(4-Hydroxyphenyl)pyruvate. Prephenate + NAD+ <=> 3-(4-Hydroxyphenyl)pyruvate + CO2 + NADH + H+ (R01728, EC 1.3.1.12). Catalysed by cyclohexadieny/prephenate dehydrogenase: NUH88_12110.
